Carnitine metabolism in Pseudomonas azotoformans

Class: Amine and polyamine metabolism. Proteins placed by automatic annotation (unreviewed entries).

Member: carnitine 3-dehydrogenase (EC 1.1.1.108). Genes: BLL37_12945 (A0A1V2JKT8)
  carnitine + NAD(+) = 3-dehydrocarnitine + NADH + H(+) [RHEA:19265]
